Pathway: Riboflavin metabolism - Methanoculleus receptaculi
KEGG pathway mrc00740
Organism: Methanoculleus receptaculi (Prokaryotes > Archaea > Methanobacteriota > Methanoculleus)
The steps and any description are KEGG's general ones. This genome's genes are matched to them by orthology.
Class: Metabolism > Metabolism of cofactors and vitamins

Riboflavin biosynthesis, fungi, GTP => riboflavin/FMN/FAD (module M00911, partly present):
(1) GTP => 2,5-Diamino-6-(5-phospho-D-ribosylamino)pyrimidin-4(3H)-one. Reaction R00425. No gene is listed for this step.
(2) 2,5-Diamino-6-(5-phospho-D-ribosylamino)pyrimidin-4(3H)-one => 2,5-Diamino-6-(5-phospho-D-ribitylamino)pyrimidin-4(3H)-one. 2,5-Diamino-6-(5-phospho-D-ribosylamino)pyrimidin-4(3H)-one + NADH + H+ <=> 2,5-Diamino-6-(5-phospho-D-ribitylamino)pyrimidin-4(3H)-one + NAD+ (R09375, EC 1.1.1.302). Catalysed by 2,5-diamino-6-(ribosylamino)-4(3H)-pyrimidinone 5'-phosphate reductase: R6Y96_00465, R6Y96_05740. Alternatively: 2,5-Diamino-6-(5-phospho-D-ribosylamino)pyrimidin-4(3H)-one + NADPH + H+ <=> 2,5-Diamino-6-(5-phospho-D-ribitylamino)pyrimidin-4(3H)-one + NADP+ (R09376, EC 1.1.1.302). Catalysed by 2,5-diamino-6-(ribosylamino)-4(3H)-pyrimidinone 5'-phosphate reductase: R6Y96_00465, R6Y96_05740.
(3) 2,5-Diamino-6-(5-phospho-D-ribitylamino)pyrimidin-4(3H)-one => 5-Amino-6-(5'-phospho-D-ribitylamino)uracil. Reaction R09377. No gene is listed for this step.
(4) 5-Amino-6-(5'-phospho-D-ribitylamino)uracil => 5-Amino-6-(1-D-ribitylamino)uracil. Reaction R07280. No gene is listed for this step.
(5) New starting compound: D-Ribulose 5-phosphate => L-3,4-Dihydroxybutan-2-one 4-phosphate. D-Ribulose 5-phosphate <=> L-3,4-Dihydroxybutan-2-one 4-phosphate + Formate (R07281, EC 4.1.99.12). Catalysed by 3,4-dihydroxy 2-butanone 4-phosphate synthase: ribB (R6Y96_01540).
(6) 5-Amino-6-(1-D-ribitylamino)uracil + L-3,4-Dihydroxybutan-2-one 4-phosphate => 6,7-Dimethyl-8-(D-ribityl)lumazine. 5-Amino-6-(1-D-ribitylamino)uracil + L-3,4-Dihydroxybutan-2-one 4-phosphate <=> 6,7-Dimethyl-8-(D-ribityl)lumazine + 2 H2O + Orthophosphate (R04457, EC 2.5.1.78). Catalysed by 6,7-dimethyl-8-ribityllumazine synthase: ribH (R6Y96_01195).
(7) 6,7-Dimethyl-8-(D-ribityl)lumazine => Riboflavin. 2 6,7-Dimethyl-8-(D-ribityl)lumazine <=> Riboflavin + 5-Amino-6-(1-D-ribitylamino)uracil (R00066, EC 2.5.1.9). Catalysed by riboflavin synthase: ribC (R6Y96_01200).
(8) Riboflavin => FMN. Reaction R00549. No gene is listed for this step.
(9) FMN => FAD. ATP + FMN <=> Diphosphate + FAD (R00161, EC 2.7.7.2). Catalysed by FAD synthetase: R6Y96_01370.

Further reactions:
  Riboflavin => FMN. CTP + Riboflavin <=> CDP + FMN (R08574, EC 2.7.1.161). Catalysed by riboflavin kinase, archaea type: R6Y96_01545.
  Dimethylallyl phosphate + Reduced FMN => Prenylated FMNH2. Dimethylallyl phosphate + Reduced FMN <=> Prenylated FMNH2 + Orthophosphate (R11225, EC 2.5.1.129). Catalysed by flavin prenyltransferase: R6Y96_01575.
  Dimethylallyl diphosphate => Dimethylallyl phosphate. Dimethylallyl diphosphate + H2O <=> Dimethylallyl phosphate + Orthophosphate (R12896, EC 3.6.1.-). Catalysed by ADP-ribose diphosphatase: R6Y96_03540.
  Prenol => Dimethylallyl phosphate. Prenol + ATP <=> Dimethylallyl phosphate + ADP (R12897, EC 2.7.1.-). Catalysed by hydroxyethylthiazole kinase: thiM (R6Y96_02270).
